Peptidoglycan biosynthesis in unclassified Clostridiales 2 (metagenomic species pangenome msp_1135)
Subsystem of Gut microbiome atlas model msp_1135, a genome-scale metabolic model of unclassified Clostridiales 2 (metagenomic species pangenome msp_1135). It holds 7 reactions.
The model file names no subsystems; reactions are grouped by the subsystem or pathway that their identifiers have in BiGG, VMH, KEGG or MetaCyc, so a group may be only a fragment of its pathway.

1. UDP-N-acetylmuramoyl-L-alanyl-D-glutamyl-L-lysine:alanyl-D-alanine, EC 6.3.2.10
   ATP + Ala-Ala + UDP-N-acetylmuramoyl-L-alanyl-D-glutamyl-L-lysine -> ADP + Phosphate + H+ + UDP-N-acetylmuramoyl-L-alanyl-D-glutamyl-L-lysyl-D-alanyl-D-alanine  (cytosol)

2. UDP-N-acetylmuramoyl-L-alanyl-D-glutamyl-L-lysine:alanyl-D-alanine, EC 6.3.2.10
   ATP + Ala-Ala + UDP-N-acetylmuramoyl-L-alanyl-gamma-D-glutamyl-L-lysine -> ADP + Phosphate + H+ + UDPMurAc(oyl-L-Ala-D-gamma-Glu-L-Lys-D-Ala-D-Ala)  (cytosol)

3. UDPMurAc(oyl-L-Ala-D-gamma-Glu-L-Lys-D-Ala-D-Ala):undecaprenyl-, EC 2.7.8.13
   Undecaprenylphosphate + UDPMurAc(oyl-L-Ala-D-gamma-Glu-L-Lys-D-Ala-D-Ala) <-> UMP + MurAc(oyl-L-Ala-D-gamma-Glu-L-Lys-D-Ala-D-Ala)-diphospho- undecaprenol  (cytosol)

4. UDPMurAc(oyl-L-Ala-D-gamma-Glu-L-Lys-D-Ala-D-Ala):undecaprenyl-, EC 2.7.8.13
   Undecaprenylphosphate + UDP-N-acetylmuramoyl-L-alanyl-D-glutamyl-6-carboxy-L-lysyl-D-alanyl- D-alanine <-> UMP + Undecaprenyl-diphospho-N-acetylmuramoyl-L-alanyl-D-glutamyl-meso-2-6-diaminopimeloyl-D-alanyl-D-alanine  (cytosol)

5. UDP-N-acetylglucosamine-N-acetylmuramyl-(pentapeptide)pyrophosphoryl-undecaprenol N-acetylglucosamine transferase, EC 2.4.1.227
   UDP-N-acetylglucosamine + Undecaprenyl-diphospho-N-acetylmuramoyl-L-alanyl-D-glutamyl-meso-2-6-diaminopimeloyl-D-alanyl-D-alanine <-> UDP + Undecaprenyl-diphospho-N-acetylmuramoyl--N-acetylglucosamine-L-ala-D-glu-meso-2-6-diaminopimeloyl-D-ala-D-ala  (cytosol)

6. UDP-N-acetylglucosamine-N-acetylmuramyl-(pentapeptide)pyrophosphoryl-undecaprenol N-acetylglucosamine transferase, EC 2.4.1.227
   UDP-N-acetylglucosamine + MurAc(oyl-L-Ala-D-gamma-Glu-L-Lys-D-Ala-D-Ala)-diphospho- undecaprenol <-> UDP + Undecaprenyl-diphospho-N-acetylmuramoyl-(N-acetylglucosamine)-L-alanyl-gamma-D-glutamyl-L-lysyl-D-alanyl-D-alanine  (cytosol)

7. Undecaprenyl-diphosphate phosphohydrolase, EC 3.6.1.27
   H2O + Bactoprenyl diphosphate -> Phosphate + H+ + Undecaprenylphosphate  (cytosol)